L-valine degradation in Crypturellus undulatus

Class: Amino-acid degradation. Proteins placed by automatic annotation (unreviewed entries).

Member: 3-hydroxyisobutyryl-CoA hydrolase (EC 3.1.2.4). Genes: Hibch (CRYUND_R12304, A0A7K4M589)
  3-hydroxy-2-methylpropanoyl-CoA + H2O = 3-hydroxy-2-methylpropanoate + CoA + H(+) [RHEA:20888]
